Organism: Drosophila yakuba. Proteins placed by automatic annotation (unreviewed entries).

Member: glycine hydroxymethyltransferase (EC 2.1.2.1). Genes: Dyak\GE15684 (Dyak_GE15684, B4Q1E6)
  (6R)-5,10-methylene-5,6,7,8-tetrahydrofolate + glycine + H2O = (6S)-5,6,7,8-tetrahydrofolate + L-serine [RHEA:15481]
Member: methylenetetrahydrofolate dehydrogenase (NADP(+)) (EC 1.5.1.5); methenyltetrahydrofolate cyclohydrolase (EC 3.5.4.9); formate--tetrahydrofolate ligase (EC 6.3.4.3). Genes: Dyak\GE26043 (Dyak_GE26043, B4PKR2)
  (6R)-5,10-methylene-5,6,7,8-tetrahydrofolate + NADP(+) = (6R)-5,10-methenyltetrahydrofolate + NADPH [RHEA:22812]
  (6R)-5,10-methenyltetrahydrofolate + H2O = (6R)-10-formyltetrahydrofolate + H(+) [RHEA:23700]
  (6S)-5,6,7,8-tetrahydrofolate + formate + ATP = (6R)-10-formyltetrahydrofolate + ADP + phosphate [RHEA:20221]
Other members. Genes: Dyak\GE21809 (Dyak_GE21809, B4PF37)

Pathway: tetrahydrofolate interconversion (one-carbon metabolism) in Drosophila yakuba.
